Pathway: Amino sugar and nucleotide sugar metabolism - Thauera chlorobenzoica
KEGG pathway tcl00520
Organism: Thauera chlorobenzoica (Prokaryotes > Bacteria > Betaproteobacteria > Thauera)
Projected from a reference pathway through KEGG orthologs, so not all of it need apply to this organism.
Class: Metabolism > Glycan biosynthesis and metabolism

## UDP-MurNAc biosynthesis, Fru-6P => UDP-MurNAc (module M00995, complete in this genome)
1. D-Fructose 6-phosphate => D-Glucosamine 6-phosphate. L-Glutamine + D-Fructose 6-phosphate <=> L-Glutamate + D-Glucosamine 6-phosphate (R00768, EC 2.6.1.16). Catalysed by glutamine---fructose-6-phosphate transaminase (isomerizing): Tchl_0773.
2. D-Glucosamine 6-phosphate <=> alpha-D-Glucosamine 1-phosphate. alpha-D-Glucosamine 1-phosphate <=> D-Glucosamine 6-phosphate (R02060, EC 5.4.2.10). Catalysed by phosphoglucosamine mutase: Tchl_2946.
3. alpha-D-Glucosamine 1-phosphate => N-Acetyl-alpha-D-glucosamine 1-phosphate. Acetyl-CoA + alpha-D-Glucosamine 1-phosphate <=> CoA + N-Acetyl-alpha-D-glucosamine 1-phosphate (R05332, EC 2.3.1.157). Catalysed by bifunctional UDP-N-acetylglucosamine pyrophosphorylase / glucosamine-1-phosphate N-acetyltransferase: Tchl_0772.
4. N-Acetyl-alpha-D-glucosamine 1-phosphate => UDP-N-acetyl-alpha-D-glucosamine. UTP + N-Acetyl-alpha-D-glucosamine 1-phosphate <=> Diphosphate + UDP-N-acetyl-alpha-D-glucosamine (R00416, EC 2.7.7.23). Catalysed by bifunctional UDP-N-acetylglucosamine pyrophosphorylase / glucosamine-1-phosphate N-acetyltransferase: Tchl_0772.
5. UDP-N-acetyl-alpha-D-glucosamine => UDP-N-acetyl-3-(1-carboxyvinyl)-D-glucosamine. Phosphoenolpyruvate + UDP-N-acetyl-alpha-D-glucosamine <=> UDP-N-acetyl-3-(1-carboxyvinyl)-D-glucosamine + Orthophosphate (R00660, EC 2.5.1.7). Catalysed by UDP-N-acetylglucosamine 1-carboxyvinyltransferase: Tchl_0629.
6. UDP-N-acetyl-3-(1-carboxyvinyl)-D-glucosamine => UDP-N-acetylmuramate. UDP-N-acetylmuramate + NAD+ <=> UDP-N-acetyl-3-(1-carboxyvinyl)-D-glucosamine + NADH + H+ (R03191, EC 1.3.1.98). Catalysed by UDP-N-acetylmuramate dehydrogenase: Tchl_1441. Alternatively: UDP-N-acetylmuramate + NADP+ <=> UDP-N-acetyl-3-(1-carboxyvinyl)-D-glucosamine + NADPH + H+ (R03192, EC 1.3.1.98). Catalysed by UDP-N-acetylmuramate dehydrogenase: Tchl_1441.

## GDP-Man biosynthesis, Fru-6P => GDP-Man (module M01000, complete in this genome)
1. D-Fructose 6-phosphate <=> D-Mannose 6-phosphate. D-Mannose 6-phosphate <=> D-Fructose 6-phosphate (R00772, EC 5.3.1.8). Catalysed by mannose-1-phosphate guanylyltransferase / mannose-6-phosphate isomerase: Tchl_0878.
2. D-Mannose 6-phosphate <=> D-Mannose 1-phosphate (R01818, EC 5.4.2.8). Catalysed by phosphomannomutase / phosphoglucomutase: Tchl_3291.
3. D-Mannose 1-phosphate <=> GDP-mannose. GTP + D-Mannose 1-phosphate <=> Diphosphate + GDP-mannose (R00885, EC 2.7.7.13). Catalysed by mannose-1-phosphate guanylyltransferase / mannose-6-phosphate isomerase: Tchl_0878.

## UDP-Glc biosynthesis, Glc => UDP-Glc (module M00549, partly present)
1. alpha-D-Glucose => alpha-D-Glucose 6-phosphate. Reaction R01786 or R02189. No gene is listed for this step.
2. alpha-D-Glucose 6-phosphate <=> D-Glucose 1-phosphate. D-Glucose 1-phosphate <=> alpha-D-Glucose 6-phosphate (R00959, EC 5.4.2.2). Catalysed by phosphomannomutase / phosphoglucomutase: Tchl_3291.
3. D-Glucose 1-phosphate <=> UDP-glucose. UTP + D-Glucose 1-phosphate <=> Diphosphate + UDP-glucose (R00289, EC 2.7.7.9). Catalysed by UTP--glucose-1-phosphate uridylyltransferase: Tchl_2778.

## UDP-MurNAc biosynthesis, anhMurNAc => UDP-MurNAc (module M00996, partly present)
1. 1,6-Anhydro-N-acetyl-beta-muramate => N-Acetylmuramic acid 6-phosphate. Reaction R12755. No gene is listed for this step.
2. N-Acetylmuramic acid 6-phosphate => N-Acetylmuramate. Reaction R11785. No gene is listed for this step.
3. N-Acetylmuramate => N-Acetylmuramic acid alpha-1-phosphate. N-Acetylmuramate + ATP <=> N-Acetylmuramic acid alpha-1-phosphate + ADP (R11024, EC 2.7.1.221). Catalysed by N-acetylmuramate 1-kinase: Tchl_2025.
4. N-Acetylmuramic acid alpha-1-phosphate => UDP-N-acetylmuramate. N-Acetylmuramic acid alpha-1-phosphate + UTP <=> UDP-N-acetylmuramate + Diphosphate (R11025, EC 2.7.7.99). Catalysed by N-acetyl-alpha-D-muramate 1-phosphate uridylyltransferase: Tchl_2026.

## Further reactions
UDP-glucose => UDP-glucuronate. UDP-glucose + H2O + 2 NAD+ <=> UDP-glucuronate + 2 NADH + 2 H+ (R00286, EC 1.1.1.22). Catalysed by UDPglucose 6-dehydrogenase: Tchl_0406.
UDP-glucose <=> UDP-alpha-D-galactose (R00291, EC 5.1.3.2). Catalysed by UDP-glucose 4-epimerase: Tchl_1778.
N-Acetyl-D-glucosamine => N-Acetyl-alpha-D-glucosamine 1-phosphate. N-Acetyl-D-glucosamine + ATP <=> N-Acetyl-alpha-D-glucosamine 1-phosphate + ADP (R08968, EC 2.7.1.162, 2.7.1.-). Catalysed by N-acetylmuramate 1-kinase: Tchl_2025.
Chitobiose => N-Acetyl-D-glucosamine. Chitobiose + H2O <=> 2 N-Acetyl-D-glucosamine (R00022, EC 3.2.1.52). Catalysed by beta-N-acetylhexosaminidase: Tchl_2409.
alpha-D-Glucose 6-phosphate <=> beta-D-Fructose 6-phosphate (R02740, EC 5.3.1.9). Catalysed by glucose-6-phosphate isomerase: Tchl_2419.
alpha-D-Glucose 6-phosphate <=> D-Fructose 6-phosphate (R13199, EC 5.3.1.9). Catalysed by glucose-6-phosphate isomerase: Tchl_2419.
D-Mannose => D-Mannose 6-phosphate. Protein N(pi)-phospho-L-histidine + D-Mannose <=> Protein histidine + D-Mannose 6-phosphate (R02630, EC 2.7.1.191). Catalysed by mannose PTS system EIIA component: Tchl_0350.
GDP-L-fucose <=> GDP-4-dehydro-6-deoxy-D-mannose. GDP-L-fucose + NADP+ <=> GDP-4-dehydro-6-deoxy-D-mannose + NADPH + H+ (R05692, EC 1.1.1.271). Catalysed by GDP-L-fucose synthase: Tchl_0887.

## Other genes on the map
Tchl_0904: UDP-N-acetylglucosamine 4,6-dehydratase [K15894; EC 4.2.1.115]
Tchl_0898: UDP-2,4-diacetamido-2,4, 6-trideoxy-beta-L-altropyranose hydrolase PseG [K15897; EC 3.6.1.57]
Tchl_0901: N-Acetylneuraminate cytidylyltransferase [K15899; EC 2.7.7.81]
Tchl_0890: GDP-mannose 4,6-dehydratase [K01711; EC 4.2.1.47]
Tchl_0473: flavodoxin oxidoreductase [K00523; EC 1.17.1.1]

## Modules complete in this genome
UDP-GlcNAc biosynthesis, prokaryotes, Fru-6P => UDP-GlcNAc (M00909)
UDP-MurNAc biosynthesis, Fru-6P => UDP-MurNAc (M00995)
GDP-Man biosynthesis, Fru-6P => GDP-Man (M01000)
